AGORA2 Oceanobacillus jeddahense S5: Heme synthesis
Organism: Oceanobacillus jeddahense S5
10 reactions and 13 genes.
Reactions are grouped by the subsystem they have in other AGORA2 strains.

1. glutamate-1-semialdehyde aminotransferase, EC 5.4.3.8
   L-Glutamate 1-semialdehyde ⇌ 5-Amino-4-oxopentanoate  (cytoplasm)
   Genes: BN986_RS15460 or BN986_RS22790 or BN986_RS17465
   MetaNetX MNXR2422

2. Porphobilinogen Synthase, EC 4.2.1.24
   2 5-Amino-4-oxopentanoate → 2 H2O + H+ + Porphobilinogen  (cytoplasm)
   Genes: BN986_RS15465
   Rhea 24067; KEGG R00036; MetaNetX MNXR103095

3. Hydroxymethylbilane Synthase, EC 2.5.1.61, 4.3.1.8
   H2O + 4 Porphobilinogen → Hydroxymethylbilane + 4 Ammonium  (cytoplasm)
   Genes: BN986_RS15475
   Rhea 13188; KEGG R00084; MetaNetX MNXR100658

4. Uroporphyrinogen-Iii Synthase, EC 4.2.1.75
   Hydroxymethylbilane → H2O + Uroporphyrinogen III  (cytoplasm)
   Genes: BN986_RS07290 or BN986_RS06995
   KEGG R03165; MetaNetX MNXR105139

5. Uroporphyrinogen Decarboxylase (Uroporphyrinogen Iii), EC 4.1.1.37
   4 H+ + Uroporphyrinogen III → 4 CO2 + Coproporphyrinogen III  (cytoplasm)
   Genes: BN986_RS16135
   KEGG R03197; MetaNetX MNXR105140

6. Coproporphyrinogen Oxidase (O2 Required), EC 1.3.3.3
   Coproporphyrinogen III + 2 H+ + O2 → 2 CO2 + 2 H2O + Protoporphyrinogen IX  (cytoplasm)
   Genes: BN986_RS12160
   Rhea 18260; KEGG R03220; MetaNetX MNXR96880

7. protoporphyrin hydrolase, EC 1.3.3.4
   3 O2 + 2 Protoporphyrinogen IX → 6 H2O + 2 Protoporphyrin  (cytoplasm)
   Genes: BN986_RS16125
   MetaNetX MNXR69777

8. Ferrochelatase, Cytosol
   Fe2+ + Protoporphyrin → 2 H+ + Protoheme  (cytoplasm)
   Genes: BN986_RS16130
   MetaNetX MNXR70157

9. Heme O synthase, EC 2.5.1.-
   Farnesyl diphosphate + H2O + Protoheme → Heme O + Diphosphate  (cytoplasm)
   Genes: BN986_RS11005 or BN986_RS22570
   MetaNetX MNXR83103

10. uroporphyrinogen decarboxylase (uroporphyrinogen I), EC 4.1.1.37
   UroporphyrinogenI + 4 H+ → 4 CO2 + Coproporphyrinogen I  (cytoplasm)
   Genes: BN986_RS16135
   MetaNetX MNXR5289

Genes: BN986_RS12160, BN986_RS16130, BN986_RS15460, BN986_RS22790, BN986_RS17465, BN986_RS11005, BN986_RS22570, BN986_RS15475, BN986_RS15465, BN986_RS16125, BN986_RS07290, BN986_RS06995, BN986_RS16135